One subsystem of EMBL GEMs Thiomicrospira pelophila DSM 1534, a genome-scale metabolic model of Thiomicrospira pelophila DSM 1534: 10 reactions and 1 gene.
The model file names no subsystems; reactions are grouped by the subsystem or pathway that their identifiers have in BiGG, VMH, KEGG or MetaCyc, so a group may be only a fragment of its pathway.

1. 3 Hydroxyacyl ACPCoA Transacylase
   (R)-3-Hydroxydecanoyl-[acyl-carrier protein] + CoA <-> Acyl carrier protein + (R)-Hydroxydecanoyl-CoA  (cytosol)

2. 3 Hydroxyacyl ACPCoA Transacylase
   (R)-3-Hydroxydodecanoyl-[acyl-carrier protein] + CoA <-> Acyl carrier protein + (R)-3-Hydroxydodecanoyl-CoA  (cytosol)

3. 3 Hydroxyacyl ACPCoA Transacylase
   (R)-3-Hydroxytetradecanoyl-[acyl-carrier protein] + CoA <-> Acyl carrier protein + (R)-3-hydroxytetradecanoyl-coa  (cytosol)

4. 3 Hydroxyacyl ACPCoA Transacylase
   (R)-3-Hydroxyhexanoyl-[acyl-carrier protein] + CoA <-> Acyl carrier protein + (R)-Hydroxyhexanoyl-CoA  (cytosol)

5. 3 Hydroxyacyl ACPCoA Transacylase
   (R)-3-Hydroxyoctanoyl-[acyl-carrier protein] + CoA <-> Acyl carrier protein + (R)-Hydroxyoctanoyl-CoA  (cytosol)

6. 3R  3 Hydroxyacyl CoANADP oxidoreductase, EC 1.1.1.36
   3-Oxooctanoyl-CoA + H+ + NADPH <-> NADP+ + (R)-Hydroxyoctanoyl-CoA  (cytosol)
   Genes: WP_029935327.1

7. 3R  3 Hydroxyacyl CoANADP oxidoreductase, EC 1.1.1.36
   3-Oxohexanoyl-CoA + H+ + NADPH <-> NADP+ + (R)-Hydroxyhexanoyl-CoA  (cytosol)
   Genes: WP_029935327.1

8. 3R  3 Hydroxyacyl CoANADP oxidoreductase, EC 1.1.1.36
   3-Oxotetradecanoyl-CoA + H+ + NADPH <-> NADP+ + (R)-3-hydroxytetradecanoyl-coa  (cytosol)
   Genes: WP_029935327.1

9. R  Hydroxyacyl CoANADP oxidoreductase
   3-Oxododecanoyl-CoA + H+ + NADPH <-> NADP+ + (R)-3-Hydroxydodecanoyl-CoA  (cytosol)
   Genes: WP_029935327.1

10. 3R  3 Hydroxyacyl CoANADP oxidoreductase, EC 1.1.1.36
   3-Oxodecanoyl-CoA + H+ + NADPH <-> NADP+ + (R)-Hydroxydecanoyl-CoA  (cytosol)
   Genes: WP_029935327.1

Subsystem: PHAs Metabolism